EMBL GEMs Singulisphaera acidiphila DSM 18658: Threonine and Lysine Metabolism
Organism: Singulisphaera acidiphila DSM 18658
13 reactions and 19 genes.
The model file names no subsystems; reactions are grouped by the subsystem or pathway that their identifiers have in BiGG, VMH, KEGG or MetaCyc, so a group may be only a fragment of its pathway.

1. Aspartate kinase, EC 2.7.2.4
   L-Aspartate + ATP ⇌ 4-Phospho-L-aspartate + ADP  (cytosol)
   Genes: WP_015249145.1

2. Aspartate-semialdehyde dehydrogenase, EC 1.2.1.11
   L-Aspartate 4-semialdehyde + NADP+ + Phosphate ⇌ 4-Phospho-L-aspartate + H+ + NADPH  (cytosol)
   Genes: WP_015246493.1

3. L-allo-threonine dehydrogenase, EC 1.1.1.381
   L-Allo-threonine + NADP+ ⇌ L-2-Amino-3-oxobutanoate + H+ + NADPH  (cytosol)
   Genes: WP_015244860.1 or WP_015247481.1 or WP_015248805.1

4. Homoserine dehydrogenase (NADPH), EC 1.1.1.3
   L-Homoserine + NADP+ ⇌ L-Aspartate 4-semialdehyde + H+ + NADPH  (cytosol)
   Genes: WP_015249147.1

5. Dihydrodipicolinate synthase
   L-Aspartate 4-semialdehyde + Pyruvate → 2,3-Dihydrodipicolinate + H+ + 2 H2O  (cytosol)
   Genes: WP_015244266.1 or WP_015248355.1 or WP_015248828.1 or WP_015249464.1

6. Dihydrodipicolinate reductase (NADPH), EC 1.3.1.26
   2,3-Dihydrodipicolinate + H+ + NADPH → NADP+ + 2,3,4,5-Tetrahydrodipicolinate  (cytosol)
   Genes: WP_015248105.1

7. Tetrahydrodipicolinate succinylase, EC 2.3.1.117
   H2O + Succinyl-CoA + 2,3,4,5-Tetrahydrodipicolinate → CoA + N-Succinyl-2-L-amino-6-oxoheptanedioate  (cytosol)
   Genes: WP_015245917.1

8. Succinyldiaminopimelate transaminase, EC 2.6.1.17
   2-Oxoglutarate + N-Succinyl-LL-2,6-diaminoheptanedioate ⇌ L-Glutamate + N-Succinyl-2-L-amino-6-oxoheptanedioate  (cytosol)
   Genes: WP_015244189.1 or WP_015248740.1

9. Homoserine kinase, EC 2.7.1.39
   ATP + L-Homoserine → ADP + H+ + O-Phospho-L-homoserine  (cytosol)
   Genes: WP_015245725.1

10. Threonine synthase, EC 4.2.3.1
   H2O + O-Phospho-L-homoserine → Phosphate + L-Threonine  (cytosol)
   Genes: WP_015248096.1

11. Succinyl-diaminopimelate desuccinylase, EC 3.5.1.18
   H2O + N-Succinyl-LL-2,6-diaminoheptanedioate → LL-2,6-Diaminoheptanedioate + Succinate  (cytosol)

12. Diaminopimelate epimerase, EC 5.1.1.7
   LL-2,6-Diaminoheptanedioate ⇌ Meso-2,6-Diaminoheptanedioate  (cytosol)
   Genes: WP_015246561.1

13. Diaminopimelate decarboxylase, EC 4.1.1.20
   Meso-2,6-Diaminoheptanedioate + H+ → CO2 + L-Lysine  (cytosol)
   Genes: WP_015246005.1 or WP_026012122.1